Clusters of the STRING functional association network
Organism: Triticum urartu
Each line gives the genes, then the name.

TRIUR3_21000, TRIUR3_33015, TRIUR3_25421, TRIUR3_27190, TRIUR3_13265, TRIUR3_30332, TRIUR3_06119, TRIUR3_32014, TRIUR3_16069, TRIUR3_15548, TRIUR3_02271, TRIUR3_28658, TRIUR3_26788, TRIUR3_23066, TRIUR3_32679, TRIUR3_31270, TRIUR3_29141, TRIUR3_19104, TRIUR3_31653, TRIUR3_30081, TRIUR3_34174, TRIUR3_18517, TRIUR3_32334, TRIUR3_06120, TRIUR3_35106, TRIUR3_08931, T1MQ68_TRIUA, T1N239_TRIUA, T1N240_TRIUA, T1NSW3_TRIUA, T1NU22_TRIUA -> Mixed, incl. TIFY/JAZ family, and Transcription factor AIB/MYC-like
TRIUR3_21000, TRIUR3_33015, TRIUR3_27190, TRIUR3_13265, TRIUR3_06119, TRIUR3_32014, TRIUR3_16069, TRIUR3_15548, TRIUR3_23066, TRIUR3_29141, TRIUR3_19104, TRIUR3_31653, TRIUR3_34174, TRIUR3_18517, TRIUR3_32334, TRIUR3_06120, TRIUR3_35106, T1MQ68_TRIUA, T1N239_TRIUA, T1N240_TRIUA, T1NSW3_TRIUA -> Mixed, incl. CO/COL/TOC1, conserved site, and Transcription factor AIB/MYC-like
TRIUR3_21000, TRIUR3_27190, TRIUR3_13265, TRIUR3_32014, TRIUR3_16069, TRIUR3_15548, TRIUR3_29141, TRIUR3_34174, TRIUR3_32334, T1MQ68_TRIUA, T1N239_TRIUA -> Mixed, incl. Transcription factor AIB/MYC-like, and TIFY/JAZ family
TRIUR3_13265, TRIUR3_16069, TRIUR3_32334, T1MQ68_TRIUA, T1N239_TRIUA -> Tify domain, and Transcription factor AIB/MYC-like
TRIUR3_06119, TRIUR3_23066, TRIUR3_19104, TRIUR3_31653, TRIUR3_35106 -> Transport inhibitor response 1 domain, and CO/COL/TOC1, conserved site
TRIUR3_25421, TRIUR3_30332, TRIUR3_28658, TRIUR3_26788, TRIUR3_31270, TRIUR3_08931 -> Aspartyl esterase activity, and Glycoside hydrolase, family 28
TRIUR3_27398, TRIUR3_12362, TRIUR3_15776, TRIUR3_34332, TRIUR3_16195, TRIUR3_19648, TRIUR3_35425, TRIUR3_31160, TRIUR3_32670, TRIUR3_10714, TRIUR3_19199, TRIUR3_25980, TRIUR3_25760, TRIUR3_29630, TRIUR3_00556, TRIUR3_18058, TRIUR3_04941, TRIUR3_29747, TRIUR3_12368, TRIUR3_06776, TRIUR3_04939, TRIUR3_13412, TRIUR3_06294, TRIUR3_06775, TRIUR3_30342, TRIUR3_02000, T1MDN7_TRIUA, T1NGL0_TRIUA, T1NT50_TRIUA, T1NWR1_TRIUA -> Auxin biosynthetic process
TRIUR3_12362, TRIUR3_15776, TRIUR3_34332, TRIUR3_19648, TRIUR3_31160, TRIUR3_32670, TRIUR3_10714, TRIUR3_19199, TRIUR3_29630, TRIUR3_00556, TRIUR3_04941, TRIUR3_29747, TRIUR3_04939, TRIUR3_13412, TRIUR3_30342, TRIUR3_02000, T1MDN7_TRIUA, T1NGL0_TRIUA, T1NWR1_TRIUA -> Auxin biosynthetic process, and Caffeine metabolism
TRIUR3_15776, TRIUR3_19648, TRIUR3_19199, TRIUR3_29630, TRIUR3_00556, TRIUR3_29747, TRIUR3_04939, TRIUR3_30342, TRIUR3_02000, T1MDN7_TRIUA, T1NWR1_TRIUA -> Auxin biosynthetic process
TRIUR3_19199, TRIUR3_04939, TRIUR3_30342, TRIUR3_02000, T1NWR1_TRIUA -> Aldehyde oxidase and xanthine dehydrogenase, a/b hammerhead domain, and Anther dehiscence
TRIUR3_32855, TRIUR3_22176, TRIUR3_22971, TRIUR3_28150, TRIUR3_19658, TRIUR3_32248, TRIUR3_07552, TRIUR3_18541, T1NN47_TRIUA, T1NVT8_TRIUA -> Mixed, incl. Zinc finger, Dof-type, and PHR1-like
TRIUR3_34332, TRIUR3_31160, TRIUR3_32670, TRIUR3_04941, TRIUR3_13412, T1NGL0_TRIUA -> Mixed, incl. Caffeine metabolism, and Urate catabolic process
TRIUR3_32855, TRIUR3_32248, TRIUR3_18541, T1NN47_TRIUA, T1NVT8_TRIUA -> Mixed, incl. Regulation of floral organ abscission, and Zinc finger, Dof-type
TRIUR3_27398, TRIUR3_16195, TRIUR3_35425, TRIUR3_25760, TRIUR3_18058 -> L-tryptophan aminotransferase activity, and N,N-dimethylaniline monooxygenase activity
TRIUR3_28349, TRIUR3_08316, TRIUR3_24729, TRIUR3_31078, TRIUR3_08171, TRIUR3_08170, TRIUR3_15268, TRIUR3_15705, TRIUR3_34581, TRIUR3_29526, TRIUR3_29193, TRIUR3_04685, TRIUR3_34996, TRIUR3_09511, TRIUR3_21919, TRIUR3_34858, TRIUR3_09166, TRIUR3_32103, TRIUR3_03918, TRIUR3_08357, TRIUR3_00206, TRIUR3_01119, TRIUR3_01741, TRIUR3_01931, TRIUR3_08184, TRIUR3_28048, TRIUR3_07446, TRIUR3_14433, TRIUR3_26613, TRIUR3_10256, MED20, TRIUR3_23119, TRIUR3_14086, TRIUR3_26028, TRIUR3_13299, TRIUR3_19273, TRIUR3_12542, TRIUR3_29289, TRIUR3_20514, TRIUR3_16345, TRIUR3_28505, MED20-2, TRIUR3_31513, T1L9M3_TRIUA, T1LLU5_TRIUA, T1LRI9_TRIUA, T1LS92_TRIUA, T1M8T7_TRIUA, T1MDH6_TRIUA, T1MW17_TRIUA, T1N4K3_TRIUA, T1N6W9_TRIUA, T1NCM6_TRIUA, T1NHC5_TRIUA -> Sphingolipid metabolic process, and Fatty acid hydroxylase
TRIUR3_08316, TRIUR3_24729, TRIUR3_08171, TRIUR3_08170, TRIUR3_15268, TRIUR3_34581, TRIUR3_29526, TRIUR3_29193, TRIUR3_34996, TRIUR3_09511, TRIUR3_21919, TRIUR3_34858, TRIUR3_09166, TRIUR3_32103, TRIUR3_03918, TRIUR3_01119, TRIUR3_28048, TRIUR3_07446, TRIUR3_14433, TRIUR3_26613, TRIUR3_10256, MED20, TRIUR3_23119, TRIUR3_14086, TRIUR3_26028, TRIUR3_19273, TRIUR3_12542, TRIUR3_29289, TRIUR3_20514, TRIUR3_16345, TRIUR3_28505, MED20-2, TRIUR3_31513, T1L9M3_TRIUA, T1LRI9_TRIUA, T1LS92_TRIUA, T1M8T7_TRIUA, T1MDH6_TRIUA, T1MW17_TRIUA, T1N4K3_TRIUA, T1N6W9_TRIUA, T1NCM6_TRIUA -> Sphingolipid metabolic process, and Fatty acid hydroxylase
TRIUR3_08316, TRIUR3_24729, TRIUR3_08171, TRIUR3_08170, TRIUR3_34581, TRIUR3_29526, TRIUR3_29193, TRIUR3_34996, TRIUR3_09511, TRIUR3_34858, TRIUR3_09166, TRIUR3_32103, TRIUR3_03918, TRIUR3_01119, TRIUR3_28048, TRIUR3_07446, TRIUR3_14433, TRIUR3_10256, MED20, TRIUR3_23119, TRIUR3_14086, TRIUR3_26028, TRIUR3_19273, TRIUR3_12542, TRIUR3_29289, TRIUR3_20514, TRIUR3_16345, TRIUR3_28505, MED20-2, T1LRI9_TRIUA, T1LS92_TRIUA, T1M8T7_TRIUA, T1MDH6_TRIUA, T1N4K3_TRIUA, T1N6W9_TRIUA -> Sphingolipid metabolism
TRIUR3_08316, TRIUR3_24729, TRIUR3_08171, TRIUR3_08170, TRIUR3_34581, TRIUR3_29526, TRIUR3_34996, TRIUR3_09511, TRIUR3_34858, TRIUR3_09166, TRIUR3_32103, TRIUR3_03918, TRIUR3_28048, TRIUR3_07446, TRIUR3_14433, TRIUR3_10256, TRIUR3_23119, TRIUR3_14086, TRIUR3_26028, TRIUR3_19273, TRIUR3_29289, TRIUR3_16345, TRIUR3_28505, T1LRI9_TRIUA, T1LS92_TRIUA, T1M8T7_TRIUA, T1MDH6_TRIUA, T1N4K3_TRIUA, T1N6W9_TRIUA -> Sphingolipid metabolism
TRIUR3_08316, TRIUR3_24729, TRIUR3_08171, TRIUR3_08170, TRIUR3_34581, TRIUR3_29526, TRIUR3_34996, TRIUR3_34858, TRIUR3_32103, TRIUR3_03918, TRIUR3_28048, TRIUR3_07446, TRIUR3_14433, TRIUR3_10256, TRIUR3_23119, TRIUR3_14086, TRIUR3_26028, TRIUR3_19273, TRIUR3_29289, TRIUR3_28505, T1LRI9_TRIUA, T1LS92_TRIUA, T1N4K3_TRIUA -> Ceramide metabolic process, and Sphingomyelin synthase-like
TRIUR3_08316, TRIUR3_24729, TRIUR3_08170, TRIUR3_34581, TRIUR3_29526, TRIUR3_28048, TRIUR3_14433, TRIUR3_10256, TRIUR3_23119, TRIUR3_19273 -> Ceramide metabolic process, and Sphingomyelin synthase-like
TRIUR3_34581, TRIUR3_29526, TRIUR3_28048, TRIUR3_23119, TRIUR3_19273 -> Mixed, incl. sphinganine-1-phosphate aldolase activity, and Ceramidase activity
TRIUR3_08171, TRIUR3_34996, TRIUR3_34858, TRIUR3_32103, TRIUR3_07446, TRIUR3_26028, TRIUR3_29289, TRIUR3_28505, T1LRI9_TRIUA, T1LS92_TRIUA, T1N4K3_TRIUA -> Sphingolipid biosynthetic process, and Fatty acid hydroxylase
TRIUR3_08171, TRIUR3_07446, TRIUR3_26028, TRIUR3_29289, T1LRI9_TRIUA -> Mixed, incl. Alkaline ceramidase, and Sphingolipid metabolism
TRIUR3_21919, TRIUR3_26613, TRIUR3_31513, T1MW17_TRIUA, T1NCM6_TRIUA -> Mixed, incl. Sterol desaturase Scs7, and Linoleic acid (LA) metabolism
TRIUR3_28349, TRIUR3_31078, TRIUR3_15705, TRIUR3_08357, TRIUR3_00206, TRIUR3_01741, TRIUR3_08184, TRIUR3_13299, T1LLU5_TRIUA, T1NHC5_TRIUA -> Sugar/inositol transporter
TRIUR3_28349, TRIUR3_08357, TRIUR3_00206, TRIUR3_13299, T1NHC5_TRIUA -> Sugar transport protein STP/Polyol transporter PLT, plant, and Hexose transmembrane transporter activity
TRIUR3_02536, TRIUR3_16013, TRIUR3_20567, TRIUR3_21360, TRIUR3_30588, TRIUR3_05467, TRIUR3_15205, TRIUR3_16801, TRIUR3_06785, TRIUR3_04915, T1N3R8_TRIUA, T1N7C6_TRIUA -> Sugar/inositol transporter, and Monosaccharide transmembrane transporter activity
TRIUR3_02536, TRIUR3_05467, TRIUR3_15205, TRIUR3_06785, T1N3R8_TRIUA, T1N7C6_TRIUA -> Sugar transporter, conserved site, and Monosaccharide transmembrane transporter activity
TRIUR3_16013, TRIUR3_20567, TRIUR3_21360, TRIUR3_30588, TRIUR3_16801, TRIUR3_04915 -> Sugar/inositol transporter
TRIUR3_09106, TRIUR3_06498, TRIUR3_22246, TRIUR3_28264, TRIUR3_15233, TRIUR3_30558, TRIUR3_24032 -> Mixed, incl. Chalcone-flavanone isomerase, and Seed growth
TRIUR3_07925, TRIUR3_02725, TRIUR3_02724, TRIUR3_08403, TRIUR3_02723, TRIUR3_20428, TRIUR3_05117, T1LHP5_TRIUA, T1LP98_TRIUA, T1MEI8_TRIUA -> Mixed, incl. Protein deglycosylation, and Protein DMP
TRIUR3_02725, TRIUR3_02724, TRIUR3_20428, TRIUR3_05117, T1LP98_TRIUA -> Mixed, incl. Protein DMP, and Other types of O-glycan biosynthesis
TRIUR3_34616, TRIUR3_25092, TRIUR3_17833, TRIUR3_35328, TRIUR3_06571, T1LI11_TRIUA -> Mixed, incl. LysM domain receptor kinase CERK1/LYK3-like, and DDE transposase sub-family
TRIUR3_09903, TRIUR3_05909, TRIUR3_31519, TRIUR3_16260, TRIUR3_11063, TRIUR3_08520, TRIUR3_27309, TRIUR3_19877, TRIUR3_09950, TRIUR3_29983, TRIUR3_23681, TRIUR3_23680, TRIUR3_11062, TRIUR3_19383, TRIUR3_34837, TRIUR3_05201, TRIUR3_23445, TRIUR3_08899, TRIUR3_07758, TRIUR3_10705, TRIUR3_06818, TRIUR3_05200, TRIUR3_24357, TRIUR3_05911, TRIUR3_27175, TRIUR3_09951, TRIUR3_26928, TRIUR3_09808, TRIUR3_28401, TRIUR3_22194, TRIUR3_10783, TRIUR3_07516, TRIUR3_05202, TRIUR3_23006, TRIUR3_08708, T1LDU6_TRIUA, T1LEH9_TRIUA, T1LFE1_TRIUA, T1LGA5_TRIUA, T1LL23_TRIUA, T1LM77_TRIUA, T1LZW9_TRIUA, T1M4V4_TRIUA, T1M8V4_TRIUA, T1MBN1_TRIUA, T1MCN9_TRIUA, T1MQA2_TRIUA, T1MUJ3_TRIUA, T1N9T8_TRIUA, T1NJS5_TRIUA, T1NKM6_TRIUA, T1NL85_TRIUA, T1NMZ7_TRIUA, T1NPF7_TRIUA, T1NQE8_TRIUA -> Mixed, incl. WAX2 C-terminal domain, and Wax biosynthetic process
TRIUR3_16260, TRIUR3_11063, TRIUR3_27309, TRIUR3_19877, TRIUR3_29983, TRIUR3_11062, TRIUR3_34837, TRIUR3_23445, TRIUR3_08899, TRIUR3_27175, TRIUR3_26928, TRIUR3_08708, T1LDU6_TRIUA, T1LEH9_TRIUA, T1LFE1_TRIUA, T1LGA5_TRIUA, T1LL23_TRIUA, T1LM77_TRIUA, T1LZW9_TRIUA, T1M4V4_TRIUA, T1M8V4_TRIUA, T1MCN9_TRIUA, T1N9T8_TRIUA, T1NJS5_TRIUA, T1NKM6_TRIUA, T1NL85_TRIUA, T1NPF7_TRIUA, T1NQE8_TRIUA -> Alkaline and neutral invertase, and GDSL-like Lipase/Acylhydrolase
TRIUR3_16260, TRIUR3_34837, TRIUR3_23445, TRIUR3_08899, TRIUR3_26928, TRIUR3_08708, T1LDU6_TRIUA, T1LEH9_TRIUA, T1LFE1_TRIUA, T1LGA5_TRIUA, T1LL23_TRIUA, T1LZW9_TRIUA, T1M4V4_TRIUA, T1M8V4_TRIUA, T1MCN9_TRIUA, T1N9T8_TRIUA, T1NJS5_TRIUA, T1NKM6_TRIUA, T1NL85_TRIUA, T1NPF7_TRIUA, T1NQE8_TRIUA -> Mixed, incl. Alkaline and neutral invertase, and Ureidoglycolate hydrolase activity
TRIUR3_16260, TRIUR3_34837, TRIUR3_23445, TRIUR3_08899, TRIUR3_26928, T1LDU6_TRIUA, T1LFE1_TRIUA, T1M4V4_TRIUA, T1M8V4_TRIUA, T1NJS5_TRIUA, T1NKM6_TRIUA, T1NL85_TRIUA, T1NQE8_TRIUA -> Glycosyl hydrolase family 100, and GDSL-like Lipase/Acylhydrolase
TRIUR3_16260, TRIUR3_23445, T1LDU6_TRIUA, T1LFE1_TRIUA, T1NKM6_TRIUA, T1NL85_TRIUA, T1NQE8_TRIUA -> Glycosyl hydrolase family 100, and GDSL-like Lipase/Acylhydrolase
TRIUR3_09903, TRIUR3_05909, TRIUR3_31519, TRIUR3_09950, TRIUR3_23681, TRIUR3_23680, TRIUR3_19383, TRIUR3_05201, TRIUR3_07758, TRIUR3_10705, TRIUR3_06818, TRIUR3_05200, TRIUR3_24357, TRIUR3_05911, TRIUR3_09808, TRIUR3_22194, TRIUR3_10783, TRIUR3_07516, TRIUR3_05202, TRIUR3_23006, T1MBN1_TRIUA, T1MQA2_TRIUA, T1MUJ3_TRIUA -> WAX2 C-terminal domain, and Wax biosynthetic process
TRIUR3_09903, TRIUR3_05909, TRIUR3_09950, TRIUR3_23681, TRIUR3_23680, TRIUR3_05201, TRIUR3_07758, TRIUR3_06818, TRIUR3_05200, TRIUR3_24357, TRIUR3_05911, TRIUR3_22194, TRIUR3_10783, TRIUR3_07516, TRIUR3_05202, TRIUR3_23006, T1MQA2_TRIUA, T1MUJ3_TRIUA -> WAX2 C-terminal domain, and Wax biosynthetic process
